Cobalamine/B12 biosynthesis in Salinimonas sediminis N102

Genome GCF_003429285.1 (Gammaproteobacteria); 3 of 24 orthologous groups present.

- CysG, Uroporphyrinogen-III C-methyltransferase (COG0007; EC 2.1.1.107): D0Y50_RS02500 (WP_117318610.1, 464 aa), D0Y50_RS12040 (WP_108568236.1, 308 aa)
- PduO, Cob(II)alamin adenosyltransferase (COG2096; EC 2.5.1.17): D0Y50_RS07470 (WP_108566231.1, 174 aa)
- CbiB, Cobalamin biosynthesis protein CobD/CbiB (COG1270; EC 6.3.1.10): D0Y50_RS15080 (WP_117317723.1, 318 aa)
Not found in this genome: CobF (COG2243), CobJ (COG1010), CobM (COG2875), CobK (COG2099), CobL (COG2241), CobL (COG2242), CobH (COG2082), CobB (COG1797), CobN (COG1429), CobT2 (COG4547), BtuR (COG2109), CobQ (COG1492), CobY (COG2266), CobU (COG2087), CobS (COG0368), CbiK (COG4822), SirB (COG2138), CbiG (COG2073), CbiD (COG1903), CobT (COG2038), CbiZ (COG1865)
